One subsystem of EMBL GEMs Lutibacter oricola DSM 24956, a genome-scale metabolic model of Lutibacter oricola DSM 24956: 16 reactions and 13 genes.
The model file names no subsystems; reactions are grouped by the subsystem or pathway that their identifiers have in BiGG, VMH, KEGG or MetaCyc, so a group may be only a fragment of its pathway.

reaction | equation | compartment | EC | gene rule | PMID
Adenosylhomocysteinase | S-Adenosyl-L-homocysteine + H2O <-> Adenosine + L-Homocysteine | cytosol | 3.3.1.1 | WP_090124938.1 | -
Cystathionine beta synthase | L-Homocysteine + L-Serine -> L-Cystathionine + H2O | cytosol | 4.2.1.22 | WP_090120514.1 | -
Cystathionine g lyase | L-Cystathionine + H2O -> 2-Oxobutanoate + L-Cysteine + Ammonium | cytosol | 4.4.1.1 | WP_090119947.1 | -
O-succinylhomoserine lyase (L-cysteine) | L-Cysteine + O-Succinyl-L-homoserine -> L-Cystathionine + H+ + Succinate | cytosol | 2.5.1.48 | WP_090120353.1 | -
Cystathionine b-lyase | L-Cystathionine + H2O -> L-Homocysteine + Ammonium + Pyruvate | cytosol | 4.4.1.8 | WP_090120755.1 | -
Methionine synthase | 5-Methyltetrahydrofolate + L-Homocysteine -> H+ + L-Methionine + 5,6,7,8-Tetrahydrofolate | cytosol | 2.1.1.13 | WP_090119834.1 or WP_090122661.1 | -
Methionine adenosyltransferase | ATP + H2O + L-Methionine -> S-Adenosyl-L-methionine + Phosphate + Diphosphate | cytosol | 2.5.1.6 | WP_090119775.1 | -
Methionine g lyase | H2O + L-Methionine -> 2-Oxobutanoate + Ammonium + Methanethiol | cytosol | 4.4.1.11 | WP_090119780.1 | -
Methionine oxidation 2 (spontaneous) | Hydrogen peroxide + L-Methionine -> H2O + L-methionine-R-sulfoxide | cytosol | - | none (spontaneous) | -
L-methionine-R-sulfoxide reductase | L-methionine-R-sulfoxide + Reduced thioredoxin -> H2O + L-Methionine + Oxidized thioredoxin | cytosol | 1.8.4.14 | WP_090125480.1 or (WP_090118640.1 and WP_090125480.1) or (WP_090119839.1 and WP_090125480.1) | -
METS | 5-Methyltetrahydrofolate + L-Homocysteine -> L-Methionine + 5,6,7,8-Tetrahydrofolate | cytosol | 2.1.1.13 | WP_090119834.1 | -
S-adenosylhomocysteine nucleosidase | S-Adenosyl-L-homocysteine + H2O -> Adenine + S-Ribosyl-L-homocysteine | cytosol | 3.2.2.9 | WP_090120776.1 | -
Homoserine O trans acetylase | Acetyl-CoA + L-Homoserine <-> CoA + O Acetyl L homoserine | cytosol | 2.3.1.31 | WP_090120353.1 | -
O acetylhomoserine  thiol  lyase | Hydrogen sulfide + O Acetyl L homoserine -> Acetate + H+ + L-Homocysteine | cytosol | 2.5.1.49 | WP_090120353.1 | -
Homoserine O-succinyltransferase | L-Homoserine + Succinyl-CoA -> CoA + O-Succinyl-L-homoserine | cytosol | 2.3.1.46 | - | -
O-succinylhomoserine lyase (H2S) | Hydrogen sulfide + O-Succinyl-L-homoserine -> H+ + L-Homocysteine + Succinate | cytosol | 2.5.1.48 | WP_090120353.1 | -

Subsystem: Methionine Metabolism